Secondary Metabolites: Trehalose Biosynthesis and Metabolism (SMP0450336)

Organism: Pseudoflavonifractor capillosus ATCC 29799
Category: Metabolite Pathway / Metabolic
Propagated by homology from SMP0000984

Summary
Threhalose biosynthesis begins with an Alpha-D-glucose-1-phosphate interacting with an ATP through a glucose-1-phosphate adenylyltransferase resulting in the release of a pyrophosphate and an ADP-glucose. The latter compound interacts in a reversible reaction with an amylose through a glycogen synthase resulting in the release of an ADP and an amylose. Amylose then interacts in a reversible reaction with 1,4-α-glucan branching enzyme resulting in a glycogen Glycogen can also be produced by a reversible reaction with Amylose through a maltodextrin phosphorylase, releasing a phosphate and a glycogen. Glycogen is then transformed into trehalose through a glycogen debranching enzyme. Alpha Alpha Trehalose can be degraded by reacting with with a water molecule through a cytoplasmic trehalase resulting in the release of a Beta-D-glucose and an Alpha-D-glucose.phosphorylated resulting in a Beta-D-glucose 6-phosphate. This compound is phosphorylated and can then join glycolysis Alpha Alpha Trehalose can be degraded in the periplasmic space by reacting with with a water molecule through a periplasmic trehalase resulting in the release of a Beta-D-glucose and an Alpha-D-glucose. The beta-D-glucose can be transported into the cytosol through a PTS permease where it is phosphorylated resulting in a Beta-D-glucose 6-phosphate. This compound can then join glycolysis

Reactions among these elements
1. α-D-Glucose <=> β-D-Glucose
2. α-D-glucose-1-phosphate + Adenosine triphosphate => ADP-glucose + Pyrophosphate; catalyst:  glucose-1-phosphate adenylyltransferase
3. ADP-glucose + Amylose <=> Amylose + Adenosine diphosphate; catalyst: glycogen synthase

Compounds and other labels in the diagram
Adenosine diphosphate; Adenosine triphosphate; ADP-glucose; Amylose; Fructose 1,6-bisphosphate; Glycogen; Hydrogen Ion; Magnesium; Phosphate; Protein; Pyridoxal 5'-phosphate; Pyrophosphate; Water; α,α-trehalose; α-D-Glucose; α-D-glucose-1-phosphate; β-D-Glucose; β-D-Glucose 6-phosphate